Glutamate metabolism in Leptotrichia hofstadii DSM 21651
Subsystem of AGORA2 Leptotrichia hofstadii DSM 21651, a genome-scale metabolic model of Leptotrichia hofstadii DSM 21651, version 2.01. It holds 3 reactions and 3 genes.
Reactions are grouped by the subsystem they have in other AGORA2 strains.

1. glutamate racemase (GLUR), EC 5.1.1.3
   D-Glutamate <-> L-glutamate  (cytoplasm)
   Genes: G402_RS0104465

2. Glutamine Synthetase (GLNS), EC 6.3.1.2
   ATP + L-glutamate + Ammonium -> ADP + L-glutamine + proton + hydrogenphosphate  (cytoplasm)
   Genes: G402_RS0104805

3. glutamate dehydrogenase (NAD) (GLUDxi), EC 1.4.1.4
   L-glutamate + Water + Nicotinamide adenine dinucleotide -> 2-Oxoglutarate + proton + Nicotinamide adenine dinucleotide - reduced + Ammonium  (cytoplasm)
   Genes: G402_RS0104160

Genes: G402_RS0104805, G402_RS0104160, G402_RS0104465